Organism: Mycobacterium vicinigordonae. Proteins placed by automatic annotation (unreviewed entries).

Sub-pathway: phosphatidylethanolamine from CDP-diacylglycerol
Step 2 of 2: phosphatidylserine decarboxylase (EC 4.1.1.65). Genes: psd (H0P51_03850, A0A7D6E2G8)
  a 1,2-diacyl-sn-glycero-3-phospho-L-serine + H(+) = a 1,2-diacyl-sn-glycero-3-phosphoethanolamine + CO2 [RHEA:20828]

Pathway: phosphatidylethanolamine biosynthesis (phospholipid metabolism) in Mycobacterium vicinigordonae.
